EMBL GEMs Flavobacterium rivuli WB 3 3 2 DSM 21788: Arginine and proline metabolism
Organism: Flavobacterium rivuli WB 3 3 2 DSM 21788
21 reactions and 18 genes.
The model file names no subsystems; reactions are grouped by the subsystem or pathway that their identifiers have in BiGG, VMH, KEGG or MetaCyc, so a group may be only a fragment of its pathway.

reaction | equation | compartment | EC | gene rule | PMID
Acetylornithine deacetylase | N2-Acetyl-L-ornithine + H2O -> Acetate + Ornithine | cytosol | 3.5.1.16 | WP_020211173.1 | -
Ornithine carbamoyltransferase | Carbamoyl phosphate + Ornithine <-> L-Citrulline + H+ + Phosphate | cytosol | 2.1.3.3 | WP_020211171.1 | -
Argininosuccinate synthase | L-Aspartate + ATP + L-Citrulline -> AMP + N(omega)-(L-Arginino)succinate + H+ + Diphosphate | cytosol | 6.3.4.5 | WP_020211168.1 or WP_020211174.1 | -
Argininosuccinate lyase | N(omega)-(L-Arginino)succinate <-> L-Arginine + Fumarate | cytosol | 4.3.2.1 | WP_020211174.1 | -
Arginine decarboxylase | L-Arginine + H+ -> Agmatine + CO2 | cytosol | 4.1.1.19 | WP_020214519.1 | -
Ornithine transaminase | 2-Oxoglutarate + Ornithine -> L-Glutamate + L-Glutamate 5-semialdehyde | cytosol | 2.6.1.13 | WP_020211948.1 | -
L-glutamate 5-semialdehyde dehydratase (spontaneous) | L-Glutamate 5-semialdehyde -> 1-Pyrroline-5-carboxylate + H+ + H2O | cytosol | - | none (spontaneous) | -
1-pyrroline-5-carboxylate dehydrogenase | 1-Pyrroline-5-carboxylate + 2 H2O + NAD+ -> L-Glutamate + H+ + NADH | cytosol | 1.5.1.12 | WP_020212362.1 or WP_020214522.1 | -
N-acetylglutamate synthase | Acetyl-CoA + L-Glutamate -> N-Acetyl-L-glutamate + CoA + H+ | cytosol | 2.3.1.1 | - | -
Acetylglutamate kinase | N-Acetyl-L-glutamate + ATP -> N-Acetyl-L-glutamyl 5-phosphate + ADP | cytosol | 2.7.2.8 | WP_020211172.1 | -
N-acetyl-g-glutamyl-phosphate reductase | N-Acetyl-L-glutamate 5-semialdehyde + NADP+ + Phosphate <-> N-Acetyl-L-glutamyl 5-phosphate + H+ + NADPH | cytosol | 1.2.1.38 | WP_020211169.1 | -
Acetylornithine transaminase | N2-Acetyl-L-ornithine + 2-Oxoglutarate <-> N-Acetyl-L-glutamate 5-semialdehyde + L-Glutamate | cytosol | 2.6.1.11 | WP_020211948.1 or WP_026299785.1 | -
N-acetylornithine deacetylase | N-Acetyl-L-glutamate 5-semialdehyde + H2O -> Acetate + L-Glutamate 5-semialdehyde | cytosol | - | WP_020211173.1 | -
Pyrroline-5-carboxylate reductase | 1-Pyrroline-5-carboxylate + 2 H+ + NADPH -> NADP+ + L-Proline | cytosol | 1.5.1.2 | WP_020212971.1 | -
Proline dehydrogenase | FAD + L-Proline -> 1-Pyrroline-5-carboxylate + FADH2 + H+ | cytosol | 1.5.99.8 | WP_020214522.1 | -
Pyrroline-5-carboxylate reductase(nadh) | 1-Pyrroline-5-carboxylate + 2 H+ + NADH -> NAD+ + L-Proline | cytosol | 1.5.99.8 | WP_020212971.1 | -
Aminopeptidase (pro-gly) | H2O + L-Prolinylglycine -> Glycine + L-Proline | cytosol | - | WP_020212069.1 or WP_020213790.1 | -
Carbamoyl-phosphate synthase (glutamine-hydrolysing) | 2 ATP + L-Glutamine + H2O + Bicarbonate -> 2 ADP + Carbamoyl phosphate + L-Glutamate + 2 H+ + Phosphate | cytosol | 6.3.5.5 | WP_020212657.1 or WP_020213659.1 or (WP_020212657.1 and WP_020213659.1) | -
Putrescine Transaminase | 2-Oxoglutarate + Putrescine -> 4-Aminobutanal + L-Glutamate | cytosol | 2.6.1.82 | - | -
Succinate-semialdehyde dehydrogenase (NAD) | H2O + NAD+ + Succinic semialdehyde -> 2 H+ + NADH + Succinate | cytosol | 1.2.1.24 | WP_020211845.1 or WP_020214065.1 | -
Succinate-semialdehyde dehydrogenase (NADP) | H2O + NADP+ + Succinic semialdehyde -> 2 H+ + NADPH + Succinate | cytosol | 1.2.1.79 | WP_020211845.1 | -

Genes: WP_020211172.1, WP_020211173.1, WP_020211948.1, WP_026299785.1, WP_020211169.1, WP_020212069.1, WP_020213790.1, WP_020214519.1, WP_020211174.1, WP_020211168.1, WP_020212657.1, WP_020213659.1, WP_020211171.1, WP_020212362.1, WP_020214522.1, WP_020212971.1, WP_020211845.1, WP_020214065.1